Organism: Serinicoccus hydrothermalis JLT9, genome GCF_001685415.1 (Actinomycetota); 1 of 9 orthologous groups of one pathway present.

- LpxD, UDP-3-O-[3-hydroxymyristoyl] glucosamine N-acyltransferase (COG1044; EC 2.3.1.191): SGUI_RS02795 (WP_066635953.1, 204 aa)
  a UDP-3-O-[(3R)-3-hydroxyacyl]-alpha-D-glucosamine + a (3R)-hydroxyacyl-[ACP] = a UDP-2-N,3-O-bis[(3R)-3-hydroxyacyl]-alpha-D-glucosamine + holo-[ACP] + H(+)
Not found in this genome: LpxA (COG1043), LpxC (COG0774), LpxB (COG0763), LpxK (COG1663), KdsA (COG2877), KdsB (COG1212), KdtA (COG1519), LpxP (COG1560)

Pathway or system: Lipid A biosynthesis.
